MapMan bin: Cytoskeleton organisation > nuclear dynamics > nuclear movement
Species: Elaeis guineensis
Database: MapMan bin assignment (PLAZA 5.0)
Identifier: 20.4.2
Parent bin: Cytoskeleton organisation > nuclear dynamics
Child terms with annotated genes: Cytoskeleton organisation > nuclear dynamics > nuclear movement > SUN-WIP cytoskeleton-nucleoskeleton-linker complex (3); Cytoskeleton organisation > nuclear dynamics > nuclear movement > myosin-SUN-WIP adaptor (WIT) (2)

Cytoskeleton organisation > nuclear dynamics > nuclear movement > SUN-WIP cytoskeleton-nucleoskeleton-linker complex (3):
- p5.00_sc00055_p0076
- p5.00_sc00198_p0036
- p5.00_sc00210_p0031

Cytoskeleton organisation > nuclear dynamics > nuclear movement > myosin-SUN-WIP adaptor (WIT) (2):
p5.00_sc00001_p0077, p5.00_sc00044_p0125
